Fatty acid degradation - Dickeya dadantii 3937
KEGG pathway ddd00071
Organism: Dickeya dadantii 3937 (Prokaryotes > Bacteria > Enterobacteria > Dickeya)
Projected from a reference pathway through KEGG orthologs, so not all of it need apply to this organism.
Class: Metabolism > Lipid metabolism

beta-Oxidation (module M00087, complete in this genome):
Step 1: Palmitoyl-CoA => trans-Hexadec-2-enoyl-CoA. Palmitoyl-CoA + FAD <=> trans-Hexadec-2-enoyl-CoA + FADH2 (R01279, EC 1.3.99.-). Catalysed by acyl-CoA dehydrogenase: fadE (Dda3937_00926).
Step 2: trans-Hexadec-2-enoyl-CoA <=> (S)-3-Hydroxyhexadecanoyl-CoA. (S)-3-Hydroxyhexadecanoyl-CoA <=> trans-Hexadec-2-enoyl-CoA + H2O (R04738, EC 4.2.1.17). Catalysed by 3-hydroxyacyl-CoA dehydrogenase / enoyl-CoA hydratase / 3-hydroxybutyryl-CoA epimerase: yfcX (Dda3937_00489); 3-hydroxyacyl-CoA dehydrogenase / enoyl-CoA hydratase / 3-hydroxybutyryl-CoA epimerase / enoyl-CoA isomerase: fadB (Dda3937_02077).
Step 3: (S)-3-Hydroxyhexadecanoyl-CoA <=> 3-Oxopalmitoyl-CoA. (S)-3-Hydroxyhexadecanoyl-CoA + NAD+ <=> 3-Oxopalmitoyl-CoA + NADH + H+ (R04737, EC 1.1.1.35). Catalysed by 3-hydroxyacyl-CoA dehydrogenase / enoyl-CoA hydratase / 3-hydroxybutyryl-CoA epimerase: yfcX; 3-hydroxyacyl-CoA dehydrogenase / enoyl-CoA hydratase / 3-hydroxybutyryl-CoA epimerase / enoyl-CoA isomerase: fadB.
Step 4: 3-Oxopalmitoyl-CoA <=> Tetradecanoyl-CoA + Acetyl-CoA. Tetradecanoyl-CoA + Acetyl-CoA <=> CoA + 3-Oxopalmitoyl-CoA (R03991, EC 2.3.1.16). Catalysed by acetyl-CoA acyltransferase: fadA (Dda3937_02076), fadI (Dda3937_00488).
Step 5: Tetradecanoyl-CoA => trans-Tetradec-2-enoyl-CoA. Tetradecanoyl-CoA + FAD <=> trans-Tetradec-2-enoyl-CoA + FADH2 (R03990, EC 1.3.99.-). Catalysed by acyl-CoA dehydrogenase: fadE.
Step 6: trans-Tetradec-2-enoyl-CoA <=> (S)-3-Hydroxytetradecanoyl-CoA. (S)-3-Hydroxytetradecanoyl-CoA <=> trans-Tetradec-2-enoyl-CoA + H2O (R04740, EC 4.2.1.17). Catalysed by 3-hydroxyacyl-CoA dehydrogenase / enoyl-CoA hydratase / 3-hydroxybutyryl-CoA epimerase: yfcX; 3-hydroxyacyl-CoA dehydrogenase / enoyl-CoA hydratase / 3-hydroxybutyryl-CoA epimerase / enoyl-CoA isomerase: fadB.
Step 7: (S)-3-Hydroxytetradecanoyl-CoA <=> 3-Oxotetradecanoyl-CoA. (S)-3-Hydroxytetradecanoyl-CoA + NAD+ <=> 3-Oxotetradecanoyl-CoA + NADH (R04739, EC 1.1.1.35). Catalysed by 3-hydroxyacyl-CoA dehydrogenase / enoyl-CoA hydratase / 3-hydroxybutyryl-CoA epimerase: yfcX; 3-hydroxyacyl-CoA dehydrogenase / enoyl-CoA hydratase / 3-hydroxybutyryl-CoA epimerase / enoyl-CoA isomerase: fadB.
Step 8: 3-Oxotetradecanoyl-CoA <=> Lauroyl-CoA + Acetyl-CoA. Lauroyl-CoA + Acetyl-CoA <=> CoA + 3-Oxotetradecanoyl-CoA (R03858, EC 2.3.1.16). Catalysed by acetyl-CoA acyltransferase: fadA, fadI.
Step 9: Lauroyl-CoA => 2-trans-Dodecenoyl-CoA. Lauroyl-CoA + FAD <=> 2-trans-Dodecenoyl-CoA + FADH2 (R03857, EC 1.3.99.-). Catalysed by acyl-CoA dehydrogenase: fadE.
Step 10: 2-trans-Dodecenoyl-CoA <=> (S)-3-Hydroxydodecanoyl-CoA. (S)-3-Hydroxydodecanoyl-CoA <=> 2-trans-Dodecenoyl-CoA + H2O (R04170, EC 4.2.1.17). Catalysed by 3-hydroxyacyl-CoA dehydrogenase / enoyl-CoA hydratase / 3-hydroxybutyryl-CoA epimerase: yfcX; 3-hydroxyacyl-CoA dehydrogenase / enoyl-CoA hydratase / 3-hydroxybutyryl-CoA epimerase / enoyl-CoA isomerase: fadB.
Step 11: (S)-3-Hydroxydodecanoyl-CoA <=> 3-Oxododecanoyl-CoA. (S)-3-Hydroxydodecanoyl-CoA + NAD+ <=> 3-Oxododecanoyl-CoA + NADH + H+ (R04741, EC 1.1.1.35). Catalysed by 3-hydroxyacyl-CoA dehydrogenase / enoyl-CoA hydratase / 3-hydroxybutyryl-CoA epimerase: yfcX; 3-hydroxyacyl-CoA dehydrogenase / enoyl-CoA hydratase / 3-hydroxybutyryl-CoA epimerase / enoyl-CoA isomerase: fadB.
Step 12: 3-Oxododecanoyl-CoA <=> Decanoyl-CoA + Acetyl-CoA. Decanoyl-CoA + Acetyl-CoA <=> CoA + 3-Oxododecanoyl-CoA (R04742, EC 2.3.1.16). Catalysed by acetyl-CoA acyltransferase: fadA, fadI.
Step 13: Decanoyl-CoA => trans-Dec-2-enoyl-CoA. Decanoyl-CoA + FAD <=> trans-Dec-2-enoyl-CoA + FADH2 (R04754, EC 1.3.99.-). Catalysed by acyl-CoA dehydrogenase: fadE.
Step 14: trans-Dec-2-enoyl-CoA <=> (S)-Hydroxydecanoyl-CoA. (S)-Hydroxydecanoyl-CoA <=> trans-Dec-2-enoyl-CoA + H2O (R04744, EC 4.2.1.17). Catalysed by 3-hydroxyacyl-CoA dehydrogenase / enoyl-CoA hydratase / 3-hydroxybutyryl-CoA epimerase: yfcX; 3-hydroxyacyl-CoA dehydrogenase / enoyl-CoA hydratase / 3-hydroxybutyryl-CoA epimerase / enoyl-CoA isomerase: fadB.
Step 15: (S)-Hydroxydecanoyl-CoA <=> 3-Oxodecanoyl-CoA. Reaction R04743. No gene is listed for this step.
Step 16: 3-Oxodecanoyl-CoA <=> Octanoyl-CoA + Acetyl-CoA. Octanoyl-CoA + Acetyl-CoA <=> CoA + 3-Oxodecanoyl-CoA (R03778, EC 2.3.1.16). Catalysed by acetyl-CoA acyltransferase: fadA, fadI.
Step 17: Octanoyl-CoA => trans-Oct-2-enoyl-CoA. Octanoyl-CoA + FAD <=> trans-Oct-2-enoyl-CoA + FADH2 (R03777, EC 1.3.99.-). Catalysed by acyl-CoA dehydrogenase: fadE.
Step 18: trans-Oct-2-enoyl-CoA <=> (S)-3-Hydroxyoctanoyl-CoA. (S)-3-Hydroxyoctanoyl-CoA <=> trans-Oct-2-enoyl-CoA + H2O (R04746, EC 4.2.1.17). Catalysed by 3-hydroxyacyl-CoA dehydrogenase / enoyl-CoA hydratase / 3-hydroxybutyryl-CoA epimerase: yfcX; 3-hydroxyacyl-CoA dehydrogenase / enoyl-CoA hydratase / 3-hydroxybutyryl-CoA epimerase / enoyl-CoA isomerase: fadB.
Step 19: (S)-3-Hydroxyoctanoyl-CoA <=> 3-Oxooctanoyl-CoA. (S)-3-Hydroxyoctanoyl-CoA + NAD+ <=> 3-Oxooctanoyl-CoA + NADH + H+ (R04745, EC 1.1.1.35). Catalysed by 3-hydroxyacyl-CoA dehydrogenase / enoyl-CoA hydratase / 3-hydroxybutyryl-CoA epimerase: yfcX; 3-hydroxyacyl-CoA dehydrogenase / enoyl-CoA hydratase / 3-hydroxybutyryl-CoA epimerase / enoyl-CoA isomerase: fadB.
Step 20: 3-Oxooctanoyl-CoA <=> Hexanoyl-CoA + Acetyl-CoA. Hexanoyl-CoA + Acetyl-CoA <=> CoA + 3-Oxooctanoyl-CoA (R04747, EC 2.3.1.16). Catalysed by acetyl-CoA acyltransferase: fadA, fadI.
Step 21: Hexanoyl-CoA => trans-Hex-2-enoyl-CoA. Hexanoyl-CoA + FAD <=> trans-Hex-2-enoyl-CoA + FADH2 (R04751, EC 1.3.99.-). Catalysed by acyl-CoA dehydrogenase: fadE.
Step 22: trans-Hex-2-enoyl-CoA <=> (S)-Hydroxyhexanoyl-CoA. (S)-Hydroxyhexanoyl-CoA <=> trans-Hex-2-enoyl-CoA + H2O (R04749, EC 4.2.1.17). Catalysed by 3-hydroxyacyl-CoA dehydrogenase / enoyl-CoA hydratase / 3-hydroxybutyryl-CoA epimerase: yfcX; 3-hydroxyacyl-CoA dehydrogenase / enoyl-CoA hydratase / 3-hydroxybutyryl-CoA epimerase / enoyl-CoA isomerase: fadB.
Step 23: (S)-Hydroxyhexanoyl-CoA <=> 3-Oxohexanoyl-CoA. (S)-Hydroxyhexanoyl-CoA + NAD+ <=> 3-Oxohexanoyl-CoA + NADH + H+ (R04748, EC 1.1.1.35). Catalysed by 3-hydroxyacyl-CoA dehydrogenase / enoyl-CoA hydratase / 3-hydroxybutyryl-CoA epimerase: yfcX; 3-hydroxyacyl-CoA dehydrogenase / enoyl-CoA hydratase / 3-hydroxybutyryl-CoA epimerase / enoyl-CoA isomerase: fadB.
Step 24: 3-Oxohexanoyl-CoA <=> Butanoyl-CoA + Acetyl-CoA. Acetyl-CoA + Butanoyl-CoA <=> CoA + 3-Oxohexanoyl-CoA (R01177, EC 2.3.1.16). Catalysed by acetyl-CoA acyltransferase: fadA, fadI.
Step 25: Butanoyl-CoA => Crotonoyl-CoA. Butanoyl-CoA + FAD <=> FADH2 + Crotonoyl-CoA (R01175, EC 1.3.99.-). Catalysed by acyl-CoA dehydrogenase: fadE.
Step 26: Crotonoyl-CoA <=> (S)-3-Hydroxybutanoyl-CoA. (S)-3-Hydroxybutanoyl-CoA <=> Crotonoyl-CoA + H2O (R03026, EC 4.2.1.17). Catalysed by 3-hydroxyacyl-CoA dehydrogenase / enoyl-CoA hydratase / 3-hydroxybutyryl-CoA epimerase: yfcX; 3-hydroxyacyl-CoA dehydrogenase / enoyl-CoA hydratase / 3-hydroxybutyryl-CoA epimerase / enoyl-CoA isomerase: fadB.
Step 27: (S)-3-Hydroxybutanoyl-CoA <=> Acetoacetyl-CoA. (S)-3-Hydroxybutanoyl-CoA + NAD+ <=> Acetoacetyl-CoA + NADH + H+ (R01975, EC 1.1.1.35). Catalysed by 3-hydroxyacyl-CoA dehydrogenase / enoyl-CoA hydratase / 3-hydroxybutyryl-CoA epimerase: yfcX; 3-hydroxyacyl-CoA dehydrogenase / enoyl-CoA hydratase / 3-hydroxybutyryl-CoA epimerase / enoyl-CoA isomerase: fadB.
Step 28: Acetoacetyl-CoA <=> Acetyl-CoA. 2 Acetyl-CoA <=> CoA + Acetoacetyl-CoA (R00238, EC 2.3.1.16). Catalysed by acetyl-CoA acyltransferase: fadA, fadI.

Further reactions:
  Hexadecanoic acid <=> Palmitoyl-CoA. ATP + Hexadecanoic acid + CoA <=> AMP + Palmitoyl-CoA + Diphosphate (R01280, EC 6.2.1.3). Catalysed by long-chain-fatty-acid---CoA ligase: Dda3937_02453.
  (S)-3-Hydroxybutanoyl-CoA <=> (R)-3-Hydroxybutanoyl-CoA (R03276, EC 5.1.2.3). Catalysed by 3-hydroxyacyl-CoA dehydrogenase / enoyl-CoA hydratase / 3-hydroxybutyryl-CoA epimerase: yfcX; 3-hydroxyacyl-CoA dehydrogenase / enoyl-CoA hydratase / 3-hydroxybutyryl-CoA epimerase / enoyl-CoA isomerase: fadB.
  Acyl-carrier protein + Long-chain fatty acid <=> Long-chain acyl-[acyl-carrier protein]. ATP + Long-chain fatty acid + Acyl-carrier protein <=> AMP + Diphosphate + Long-chain acyl-[acyl-carrier protein] (R01406, EC 6.2.1.20). Catalysed by acyl-[acyl-carrier-protein]-phospholipid O-acyltransferase / long-chain-fatty-acid--[acyl-carrier-protein] ligase: aas (Dda3937_02592).
  cis,cis-3,6-Dodecadienoyl-CoA <=> trans,cis-Lauro-2,6-dienoyl-CoA (R04756, EC 5.3.3.8). Catalysed by 3-hydroxyacyl-CoA dehydrogenase / enoyl-CoA hydratase / 3-hydroxybutyryl-CoA epimerase / enoyl-CoA isomerase: fadB.
  Primary alcohol <=> Aldehyde. Primary alcohol + NAD+ <=> Aldehyde + NADH + H+ (R00623, EC 1.1.1.1). Catalysed by S-(hydroxymethyl)glutathione dehydrogenase / alcohol dehydrogenase: adhC (Dda3937_00069); acetaldehyde dehydrogenase / alcohol dehydrogenase: adhE (Dda3937_04056); alcohol dehydrogenase: yiaY (Dda3937_03796).

Modules complete in this genome:
  beta-Oxidation, acyl-CoA synthesis (M00086)
  beta-Oxidation (M00087)
